TCA cycle in Thauera MZ1T

Genome GCF_000021765.1 (Betaproteobacteria); 15 of 16 orthologous groups present.

- GltA, Citrate synthase (COG0372; EC 2.3.3.16): TMZ1T_RS12125 (WP_004303363.1, 431 aa)
- AcnA, Aconitase A (COG1048; EC 4.2.1.3): TMZ1T_RS09950 (WP_012585310.1, 899 aa)
- AcnB, Aconitase B (COG1049; EC 4.2.1.3): TMZ1T_RS09955 (WP_004301251.1, 865 aa)
- Icd, Isocitrate dehydrogenase (COG0538; EC 1.1.1.42): TMZ1T_RS06175 (WP_012584940.1, 414 aa)
- IcdM, Isocitrate dehydrogenase (COG2838; EC 1.1.1.42): TMZ1T_RS00795 (WP_004323643.1, 746 aa)
- LeuB, Isocitrate dehydrogenase (COG0473; EC 1.1.1.42): TMZ1T_RS14675 (WP_004265802.1, 354 aa)
- SucA, 2-oxoglutarate dehydrogenase complex, dehydrogenase (E1) component (COG0567; EC 1.2.4.2): TMZ1T_RS12120 (WP_012585555.1, 949 aa)
- SucD, Succinyl-CoA synthetase, alpha subunit (COG0074; EC 6.2.1.5): TMZ1T_RS04500 (WP_004327115.1, 297 aa)
- SucC, Succinyl-CoA synthetase, beta subunit (COG0045; EC 6.2.1.5): TMZ1T_RS04495 (WP_012584709.1, 386 aa)
- SdhA, Succinate dehydrogenase, flavoprotein subunit (COG1053; EC 1.3.5.1): TMZ1T_RS07345 (WP_004299853.1, 667 aa), TMZ1T_RS12140 (WP_012585557.1, 597 aa)
- SdhB/FrdB, Succinate dehydrogenase, Fe-S protein subunit (COG0479; EC 1.3.5.1): TMZ1T_RS00570 (WP_012584259.1, 231 aa), TMZ1T_RS07350 (WP_012585048.1, 245 aa), TMZ1T_RS12135 (WP_012585556.1, 236 aa)
- TtdA, Fumarate hydratase class I, N-terminal domain (COG1951; EC 4.2.1.2): TMZ1T_RS12660 (WP_004298615.1, 510 aa)
- FumA, Fumarate hydratase class I, C-terminal domain (COG1838; EC 4.2.1.2): TMZ1T_RS12660 (WP_004298615.1, 510 aa)
- FumC, Fumarase hydratase, class II (COG0114; EC 4.2.1.2): TMZ1T_RS00685 (WP_012584271.1, 460 aa)
- Mdh, Malate dehydrogenase (COG0039; EC 1.1.1.37): TMZ1T_RS12160 (WP_004303349.1, 329 aa)
Not found in this genome: AllD (COG2055)
